methylglyoxal degradation I

Organism: Brassica oleracea var. oleracea
Source: Boleracea_oleraceaCyc enzyme list, placed on PMN pathways by enzyme name (computationally predicted pathway/genome database)

Identifier: PWY-5386
Pathway class: Methylglyoxal Detoxification
Linked pathways: pyruvate -> pyruvate decarboxylation to acetyl CoA; methylglyoxal -> L-threonine degradation III (to methylglyoxal)
Evidence in the reference record: experimental

Summary (from the reference record of this pathway):
General Information: The glyoxalase system consists of two enzymes, lactoylglutathione lyase (glyoxalase I, EC 4.4.1.5) and hydroxyacylglutathione hydrolase (glyoxalase II, EC 3.1.2.6) that act coordinately to convert a variety of α-keto aldehydes into hydroxyacids in the presence of glutathione. Glyoxalase I, a Zn(II) or Ni(II) metalloprotein, is capable of forming (2-hydroxyacyl)-glutathione from a variety of α-ketoaldehydes in the presence of glutathione. These glutathione thiolesters are then hydrolyzed by glyoxalase II to form free hydroxyacids and simultaneously regenerate glutathione. The glyoxalase system has been found in all organisms studied to date; however, its exact role in the cell has still not been clearly defined. Although glyoxalase I and II can utilize a number of 2-oxoaldehydes, the primary physiological substrate of the glyoxalase system appears to be methylglyoxal (MG), a cytotoxic compound formed primarily as a byproduct of carbohydrate and lipid metabolism [PMID 2021650, 7213621, 8805566]. MG is both mutagenic and cytotoxic: it reacts with DNA to form modified guanylate residues and interstrand crosslinks; MG also reacts with proteins to form glycosylamine derivatives of arginine and lysine and hemithioacetals with cysteines. Therefore it has been postulated that one of the main roles of the glyoxalase system is the glutathione-based detoxification of MG.

Steps:
1. methylglyoxal + glutathione => (R)-S-lactoylglutathione (EC 4.4.1.5; GLYOXI-RXN)
   enzyme: glyoxalase I, encoded by Bo2g096220, Bo4g046170, Bo6g103690, Bo00837s070, Bo5g015010, Bo4g070470, Bo5g151540, Bo8g061410
   follows step 2
2. (R)-S-lactoylglutathione + H2O => H+ + glutathione + (R)-lactate (EC 3.1.2.6; GLYOXII-RXN)
   enzyme: Hydroxyacylglutathione hydrolase, encoded by Bo4g019780, Bo5g043360, Bo8g114740, Bo5g137100, Bo4g052180, Bo3g036590, Bo1g008030, Bo3g025170, Bo4g194340
3. a ubiquinone + (R)-lactate [in] => a ubiquinol + pyruvate [in] (EC 1.1.5.12; DLACTDEHYDROGFAD-RXN; location: inner membrane (sensu Gram-negative Bacteria))
   enzyme: D-lactate dehydrogenase (quionone), encoded by Bo9g176010

Genes (18): Bo2g096220, Bo4g046170, Bo6g103690, Bo00837s070, Bo5g015010, Bo4g070470, Bo5g151540, Bo8g061410, Bo4g019780, Bo5g043360, Bo8g114740, Bo5g137100, Bo4g052180, Bo3g036590, Bo1g008030, Bo3g025170, Bo4g194340, Bo9g176010
